Organism: Arabidopsis thaliana
Source: MapMan bin assignment (Mercator4 X4, Ensembl Plants 39)

Genes assigned to this bin (3):
- AT1G06830 (Glutaredoxin family protein)
- AT2G30540 (Thioredoxin superfamily protein)
- AT3G62960 (Thioredoxin superfamily protein)

MapMan bin: Nutrient uptake > nitrogen assimilation > systemic nitrogen signalling > CEPD signalling polypeptide
Identifier: 25.1.1.3
Parent bin: Nutrient uptake > nitrogen assimilation > systemic nitrogen signalling
